L-lysine degradation via saccharopine pathway in Flavobacterium commune

Class: Amino-acid degradation. Proteins placed by automatic annotation (unreviewed entries).

Sub-pathway: glutaryl-CoA from L-lysine
Step 6 of 6: dihydrolipoyllysine-residue succinyltransferase (EC 2.3.1.61). Genes: BIW12_05080 (A0A1D9P9U2)
  N(6)-[(R)-dihydrolipoyl]-L-lysyl-[protein] + succinyl-CoA = N(6)-[(R)-S(8)-succinyldihydrolipoyl]-L-lysyl-[protein] + CoA [RHEA:15213]
